Organism: Microbispora triticiradicis. Proteins placed by automatic annotation (unreviewed entries).

Sub-pathway: (S)-malate from isocitrate
Step 2 of 2: malate synthase (EC 2.3.3.9). Genes: FED44_18220 (A0A5R8YZK1)
  glyoxylate + acetyl-CoA + H2O = (S)-malate + CoA + H(+) [RHEA:18181]

Pathway: glyoxylate cycle (carbohydrate metabolism) in Microbispora triticiradicis.
